Organism: Pseudidiomarina andamanensis W-5T, genome GCF_009734345.1 (Gammaproteobacteria); 15 of 20 orthologous groups of one pathway present.

- PurF, Glutamine phosphoribosylpyrophosphate amidotransferase (COG0034; EC 2.4.2.14): D3795_RS00810 (WP_156265730.1, 504 aa)
  5-phospho-beta-D-ribosylamine + L-glutamate + diphosphate = 5-phospho-alpha-D-ribose 1-diphosphate + L-glutamine + H2O
- PurD, Phosphoribosylamine-glycine ligase (COG0151; EC 6.3.4.13): D3795_RS06975 (WP_156267377.1, 429 aa)
  5-phospho-beta-D-ribosylamine + glycine + ATP = N(1)-(5-phospho-beta-D-ribosyl)glycinamide + ADP + phosphate + H(+)
- PurN, Folate-dependent phosphoribosylglycinamide formyltransferase (COG0299; EC 2.1.2.2): D3795_RS04600 (WP_156266647.1, 212 aa)
  N(1)-(5-phospho-beta-D-ribosyl)glycinamide + (6R)-10-formyltetrahydrofolate = N(2)-formyl-N(1)-(5-phospho-beta-D-ribosyl)glycinamide + (6S)-5,6,7,8-tetrahydrofolate + H(+)
- PurL1, Phosphoribosylformylglycinamidine (FGAM) synthase, synthetase domain (COG0046; EC 6.3.5.3): D3795_RS06190 (WP_156267135.1, 1298 aa)
  N(2)-formyl-N(1)-(5-phospho-beta-D-ribosyl)glycinamide + L-glutamine + ATP + H2O = 2-formamido-N(1)-(5-O-phospho-beta-D-ribosyl)acetamidine + L-glutamate + ADP + phosphate + H(+)
- PurL2, Phosphoribosylformylglycinamidine (FGAM) synthase, glutamine amidotransferase domain (COG0047; EC 6.3.5.3): D3795_RS06190 (WP_156267135.1, 1298 aa)
  N(2)-formyl-N(1)-(5-phospho-beta-D-ribosyl)glycinamide + L-glutamine + ATP + H2O = 2-formamido-N(1)-(5-O-phospho-beta-D-ribosyl)acetamidine + L-glutamate + ADP + phosphate + H(+)
- PurM, Phosphoribosylaminoimidazole (AIR) synthetase (COG0150; EC 6.3.3.1): D3795_RS04595 (WP_126758512.1, 348 aa)
  2-formamido-N(1)-(5-O-phospho-beta-D-ribosyl)acetamidine + ATP = 5-amino-1-(5-phospho-beta-D-ribosyl)imidazole + ADP + phosphate + H(+)
- PurK, Phosphoribosylaminoimidazole carboxylase (NCAIR synthetase) (COG0026; EC 6.3.4.18): D3795_RS09250 (WP_156268158.1, 362 aa)
  5-amino-1-(5-phospho-beta-D-ribosyl)imidazole + hydrogencarbonate + ATP = 5-carboxyamino-1-(5-phospho-D-ribosyl)imidazole + ADP + phosphate + 2 H(+)
- PurE, Phosphoribosylcarboxyaminoimidazole (NCAIR) mutase (COG0041; EC 5.4.99.18): D3795_RS09245 (WP_092857937.1, 164 aa)
  5-carboxyamino-1-(5-phospho-D-ribosyl)imidazole + H(+) = 5-amino-1-(5-phospho-D-ribosyl)imidazole-4-carboxylate
- PurC, Phosphoribosylaminoimidazole-succinocarboxamide (SAICAR) synthase (COG0152; EC 6.3.2.6): D3795_RS03990 (WP_156266457.1, 237 aa)
  5-amino-1-(5-phospho-D-ribosyl)imidazole-4-carboxylate + L-aspartate + ATP = (2S)-2-[5-amino-1-(5-phospho-beta-D-ribosyl)imidazole-4-carboxamido]succinate + ADP + phosphate + 2 H(+)
- PurB, Adenylosuccinate lyase (COG0015; EC 4.3.2.2): D3795_RS02825 (WP_156268934.1, 457 aa)
  (1) N(6)-(1,2-dicarboxyethyl)-AMP = fumarate + AMP. (2) (2S)-2-[5-amino-1-(5-phospho-beta-D-ribosyl)imidazole-4-carboxamido]succinate = 5-amino-1-(5-phospho-beta-D-ribosyl)imidazole-4-carboxamide + fumarate
- PurH, Phosphoribosylaminoimidazolecarboxamide formyltransferase (AICAR transformylase) (COG0138; EC 2.1.2.3): D3795_RS06965 (WP_156267373.1, 522 aa)
  (6R)-10-formyltetrahydrofolate + 5-amino-1-(5-phospho-beta-D-ribosyl)imidazole-4-carboxamide = 5-formamido-1-(5-phospho-D-ribosyl)imidazole-4-carboxamide + (6S)-5,6,7,8-tetrahydrofolate
- PurA, Adenylosuccinate synthase (COG0104; EC 6.3.4.4): D3795_RS10150 (WP_156268458.1, 432 aa)
  IMP + L-aspartate + GTP = N(6)-(1,2-dicarboxyethyl)-AMP + GDP + phosphate + 2 H(+)
- GuaB, IMP dehydrogenase/GMP reductase (COG0516; EC 1.1.1.205): D3795_RS06205 (WP_156267139.1, 489 aa)
  IMP + NAD(+) + H2O = XMP + NADH + H(+)
- GuaA1, GMP synthase, glutamine amidotransferase domain (COG0518; EC 6.3.5.2): D3795_RS06200 (WP_156267137.1, 524 aa)
  XMP + L-glutamine + ATP + H2O = GMP + L-glutamate + AMP + diphosphate + 2 H(+)
- GuaA2, GMP synthase, PP-ATPase domain/subunit (COG0519; EC 6.3.5.2): D3795_RS06200 (WP_156267137.1, 524 aa)
  XMP + L-glutamine + ATP + H2O = GMP + L-glutamate + AMP + diphosphate + 2 H(+)
Not found in this genome: PurT (COG0027), PurU (COG0788), PurS (COG1828), PurP (COG1759), PurO (COG3363)

Pathway or system: Purine biosynthesis.
